3-deoxy-D-manno-octulosonate biosynthesis in Rufibacter latericius

Class: Carbohydrate biosynthesis. Proteins placed by automatic annotation (unreviewed entries).

Sub-pathway: 3-deoxy-D-manno-octulosonate from D-ribulose 5-phosphate
Step 2 of 3: 3-deoxy-8-phosphooctulonate synthase (EC 2.5.1.55). Genes: kdsA (EFB08_20130, A0A3M9MA32)
  D-arabinose 5-phosphate + phosphoenolpyruvate + H2O = 3-deoxy-alpha-D-manno-2-octulosonate-8-phosphate + phosphate [RHEA:14053]
